Lactobacillus namurensis DSM 19117 (Tjmoutinho/Lactobacillus): Ascorbate and aldarate metabolism
Organism: Levilactobacillus namurensis DSM 19117
4 reactions and 3 genes.
The model file names no subsystems; reactions are grouped by the subsystem or pathway that their identifiers have in BiGG, VMH, KEGG or MetaCyc, so a group may be only a fragment of its pathway.

reaction | equation | compartment | EC | gene rule | PMID
rxn03887_c: galactarate hydro-lyase (5-dehydro-4-deoxy-D-glucarate-forming) | D-Mucic acid -> H2O + 5-Dehydro-4-deoxy-D-glucarate | cytosol | 4.2.1.42 | 1423773_._3_._peg_._1360 | -
rxn07845_c: D-glucarate hydro-lyase | D-Glucarate -> H2O + 2-Dehydro-3-deoxy-D-glucarate | cytosol | 4.2.1.40 | 1423773_._3_._peg_._1380 | -
rxn01989_c: D-Glucarate hydro-lyase | D-Glucarate -> H2O + 5-Dehydro-4-deoxy-D-glucarate | cytosol | 4.2.1.40 | 1423773_._3_._peg_._1380 | -
rxn07493_c: rxn07493 | Phosphate + H+ + GDP-L-galactose <-> GDP + L-Galactose 1-phosphate | cytosol | 2.7.7.-, 2.7.7.69 | 1423773_._3_._peg_._37 | -

Genes: 1423773_._3_._peg_._1360, 1423773_._3_._peg_._1380, 1423773_._3_._peg_._37